Archaeosine-tRNA biosynthesis in Thermosphaera aggregans DSM 11486

Class: tRNA modification. Proteins placed by automatic annotation (unreviewed entries).

Member: tRNA-guanine(15) transglycosylase (EC 2.4.2.48). Genes: tgtA (Tagg_1283, D5U346)
  guanosine(15) in tRNA + 7-cyano-7-carbaguanine = 7-cyano-7-carbaguanosine(15) in tRNA + guanine [RHEA:43164]
